Organism: Cadophora malorum. Proteins placed by automatic annotation (unreviewed entries).

Member: UDP-N-acetylglucosamine--dolichyl-phosphate N-acetylglucosaminephosphotransferase (EC 2.7.8.15). Genes: IFR04_011494 (A0A8H7W324)
  a di-trans,poly-cis-dolichyl phosphate + UDP-N-acetyl-alpha-D-glucosamine = an N-acetyl-alpha-D-glucosaminyl-diphospho-di-trans,poly-cis-dolichol + UMP [RHEA:13289]
Member: dolichyldiphosphatase (EC 3.6.1.43). Genes: IFR04_010455 (A0A8H7TAQ3)
  a di-trans,poly-cis-dolichyl diphosphate + H2O = a di-trans,poly-cis-dolichyl phosphate + phosphate + H(+) [RHEA:14385]
Member: dolichyl-phosphate-mannose--protein mannosyltransferase (EC 2.4.1.109). Genes: IFR04_012353 (A0A8H7W6V3)
  a di-trans,poly-cis-dolichyl beta-D-mannosyl phosphate + L-seryl-[protein] = 3-O-(alpha-D-mannosyl)-L-seryl-[protein] + a di-trans,poly-cis-dolichyl phosphate + H(+) [RHEA:17377]
  a di-trans,poly-cis-dolichyl beta-D-mannosyl phosphate + L-threonyl-[protein] = 3-O-(alpha-D-mannosyl)-L-threonyl-[protein] + a di-trans,poly-cis-dolichyl phosphate + H(+) [RHEA:53396]
Member: dolichyl-phosphate beta-D-mannosyltransferase (EC 2.4.1.83). Genes: DPM1 (IFR04_007206, A0A8H7WB24)
  a di-trans,poly-cis-dolichyl phosphate + GDP-alpha-D-mannose = a di-trans,poly-cis-dolichyl beta-D-mannosyl phosphate + GDP [RHEA:21184]
Member: dolichyl-diphosphooligosaccharide--protein glycotransferase (EC 2.4.99.18). Genes: STT3 (IFR04_002944, A0A8H7WFN9)
  a di-trans,poly-cis-dolichyl diphosphooligosaccharide + L-asparaginyl-[protein] = N(4)-(oligosaccharide-(1->4)-N-acetyl-beta-D-glucosaminyl-(1->4)-N-acetyl-beta-D-glucosaminyl)-L-asparaginyl-[protein] + a di-trans,poly-cis-dolichyl diphosphate + H(+) [RHEA:22980]
Member: GDP-Man:Man2GlcNAc2-PP-dolichol alpha-1,6-mannosyltransferase (EC 2.4.1.257); GDP-Man:Man1GlcNAc2-PP-dolichol alpha-1,3-mannosyltransferase (EC 2.4.1.132). Genes: ALG2 (IFR04_007387, A0A8H7TIQ5)
  an alpha-D-Man-(1->3)-beta-D-Man-(1->4)-beta-D-GlcNAc-(1->4)-alpha-D-GlcNAc-diphospho-di-trans,poly-cis-dolichol + GDP-alpha-D-mannose = an alpha-D-Man-(1->3)-[alpha-D-Man-(1->6)]-beta-D-Man-(1->4)-beta-D-GlcNAc-(1->4)-alpha-D-GlcNAc-diphospho-di-trans,poly-cis-dolichol + GDP + H(+) [RHEA:29519]
  a beta-D-Man-(1->4)-beta-D-GlcNAc-(1->4)-alpha-D-GlcNAc-diphospho-di-trans,poly-cis-dolichol + GDP-alpha-D-mannose = an alpha-D-Man-(1->3)-beta-D-Man-(1->4)-beta-D-GlcNAc-(1->4)-alpha-D-GlcNAc-diphospho-di-trans,poly-cis-dolichol + GDP + H(+) [RHEA:29515]
Member: GDP-Man:Man3GlcNAc2-PP-dolichol alpha-1,2-mannosyltransferase (EC 2.4.1.131). Genes: ALG11 (IFR04_010316, A0A8H7TCB0)
  an alpha-D-Man-(1->3)-[alpha-D-Man-(1->6)]-beta-D-Man-(1->4)-beta-D-GlcNAc-(1->4)-alpha-D-GlcNAc-diphospho-di-trans,poly-cis-dolichol + 2 GDP-alpha-D-mannose = an alpha-D-Man-(1->2)-alpha-D-Man-(1->2)-alpha-D-Man-(1->3)-[alpha-D-Man-(1->6)]-beta-D-Man-(1->4)-beta-D-GlcNAc-(1->4)-alpha-D-GlcNAc-diphospho-di-trans,poly-cis-dolichol + 2 GDP + 2 H(+) [RHEA:29523]
Member: dolichyl-P-Man:Man5GlcNAc2-PP-dolichol alpha-1,3-mannosyltransferase (EC 2.4.1.258). Genes: IFR04_015146 (A0A8H7T3I4)
  an alpha-D-Man-(1->2)-alpha-D-Man-(1->2)-alpha-D-Man-(1->3)-[alpha-D-Man-(1->6)]-beta-D-Man-(1->4)-beta-D-GlcNAc-(1->4)-alpha-D-GlcNAc-diphospho-di-trans,poly-cis-dolichol + a di-trans,poly-cis-dolichyl beta-D-mannosyl phosphate = an alpha-D-Man-(1->2)-alpha-D-Man-(1->2)-alpha-D-Man-(1->3)-[alpha-D-Man-(1->3)-alpha-D-Man-(1->6)]-beta-D-Man-(1->4)-beta-D-GlcNAc-(1->4)-alpha-D-GlcNAc-diphospho-di-trans,poly-cis-dolichol + a di-trans,poly-cis-dolichyl phosphate + H(+) [RHEA:29527]
Member: dolichyl-P-Man:Man7GlcNAc2-PP-dolichol alpha-1,6-mannosyltransferase (EC 2.4.1.260). Genes: IFR04_000232 (A0A8H8BWP3)
  an alpha-D-Man-(1->2)-alpha-D-Man-(1->2)-alpha-D-Man-(1->3)-[alpha-D-Man-(1->2)-alpha-D-Man-(1->3)-alpha-D-Man-(1->6)]-beta-D-Man-(1->4)-beta-D-GlcNAc-(1->4)-alpha-D-GlcNAc-diphospho-di-trans,poly-cis-dolichol + a di-trans,poly-cis-dolichyl beta-D-mannosyl phosphate = an alpha-D-Man-(1->2)-alpha-D-Man-(1->2)-alpha-D-Man-(1->3)-[alpha-D-Man-(1->2)-alpha-D-Man-(1->3)-[alpha-D-Man-(1->6)]-alpha-D-Man-(1->6)]-beta-D-Man-(1->4)-beta-D-GlcNAc-(1->4)-alpha-D-GlcNAc-diphospho-di-trans,poly-cis-dolichol + a di-trans,poly-cis-dolichyl phosphate + H(+) [RHEA:29535]
Member: dolichyl-P-Glc:Glc2Man9GlcNAc2-PP-dolichol alpha-1,2-glucosyltransferase (EC 2.4.1.256). Genes: IFR04_008233 (A0A8H7TGU2)
  an alpha-D-Glc-(1->3)-alpha-D-Glc-(1->3)-alpha-D-Man-(1->2)-alpha-D-Man-(1->2)-alpha-D-Man-(1->3)-[alpha-D-Man-(1->2)-alpha-D-Man-(1->3)-[alpha-D-Man-(1->2)-alpha-D-Man-(1->6)]-alpha-D-Man-(1->6)]-beta-D-Man-(1->4)-beta-D-GlcNAc-(1->4)-alpha-D-GlcNAc-diphospho-di-trans,poly-cis-dolichol + a di-trans,poly-cis-dolichyl beta-D-glucosyl phosphate = a alpha-D-Glc-(1->2)-alpha-D-Glc-(1->3)-alpha-D-Glc-(1->3)-alpha-D-Man-(1->2)-alpha-D-Man-(1->2)-alpha-D-Man-(1->3)-[alpha-D-Man-(1->2)-alpha-D-Man-(1->3)-[alpha-D-Man-(1->2)-alpha-D-Man-(1->6)]-alpha-D-Man-(1->6)]-beta-D-Man-(1->4)-beta-D-GlcNAc-(1->4)-alpha-D-GlcNAc-diphospho-di-trans,poly-cis-dolichol + a di-trans,poly-cis-dolichyl phosphate + H(+) [RHEA:29543]
Member: dolichyl-P-Glc:Glc1Man9GlcNAc2-PP-dolichol alpha-1,3-glucosyltransferase (EC 2.4.1.265). Genes: ALG8 (IFR04_010151, A0A8H7TBQ1)
  an alpha-D-Glc-(1->3)-alpha-D-Man-(1->2)-alpha-D-Man-(1->2)-alpha-D-Man-(1->3)-[alpha-D-Man-(1->2)-alpha-D-Man-(1->3)-[alpha-D-Man-(1->2)-alpha-D-Man-(1->6)]-alpha-D-Man-(1->6)]-beta-D-Man-(1->4)-beta-D-GlcNAc-(1->4)-alpha-D-GlcNAc-diphospho-di-trans,poly-cis-dolichol + a di-trans,poly-cis-dolichyl beta-D-glucosyl phosphate = an alpha-D-Glc-(1->3)-alpha-D-Glc-(1->3)-alpha-D-Man-(1->2)-alpha-D-Man-(1->2)-alpha-D-Man-(1->3)-[alpha-D-Man-(1->2)-alpha-D-Man-(1->3)-[alpha-D-Man-(1->2)-alpha-D-Man-(1->6)]-alpha-D-Man-(1->6)]-beta-D-Man-(1->4)-beta-D-GlcNAc-(1->4)-alpha-D-GlcNAc-diphospho-di-trans,poly-cis-dolichol + a di-trans,poly-cis-dolichyl phosphate + H(+) [RHEA:31307]
Member: ditrans,polycis-polyprenyl diphosphate synthase [(2E,6E)-farnesyl diphosphate specific] (EC 2.5.1.87). Genes: IFR04_004222 (A0A8H8BSH0)
  n isopentenyl diphosphate + (2E,6E)-farnesyl diphosphate = a di-trans,poly-cis-polyprenyl diphosphate + n diphosphate [RHEA:53008]
Member: dolichyl-phosphate-mannose--protein mannosyltransferase (EC 2.4.1.109). Genes: IFR04_013733 (A0A8H7T516), IFR04_002969 (A0A8H7WFB0)
  a di-trans,poly-cis-dolichyl beta-D-mannosyl phosphate + L-threonyl-[protein] = 3-O-(alpha-D-mannosyl)-L-threonyl-[protein] + a di-trans,poly-cis-dolichyl phosphate + H(+) [RHEA:53396]
  a di-trans,poly-cis-dolichyl beta-D-mannosyl phosphate + L-seryl-[protein] = 3-O-(alpha-D-mannosyl)-L-seryl-[protein] + a di-trans,poly-cis-dolichyl phosphate + H(+) [RHEA:17377]
Member: mannosyl-oligosaccharide 1,2-alpha-mannosidase (EC 3.2.1.113). Genes: IFR04_014573 (A0A8H7SZ98), IFR04_011210 (A0A8H7T9X2)
  N(4)-(alpha-D-Man-(1->2)-alpha-D-Man-(1->2)-alpha-D-Man-(1->3)-[alpha-D-Man-(1->2)-alpha-D-Man-(1->3)-[alpha-D-Man-(1->2)-alpha-D-Man-(1->6)]-alpha-D-Man-(1->6)]-beta-D-Man-(1->4)-beta-D-GlcNAc-(1->4)-beta-D-GlcNAc)-L-asparaginyl-[protein] (N-glucan mannose isomer 9A1,2,3B1,2,3) + 4 H2O = N(4)-(alpha-D-Man-(1->3)-[alpha-D-Man-(1->3)-[alpha-D-Man-(1->6)]-alpha-D-Man-(1->6)]-beta-D-Man-(1->4)-beta-D-GlcNAc-(1->4)-beta-D-GlcNAc)-L-asparaginyl-[protein] (N-glucan mannose isomer 5A1,2) + 4 beta-D-mannose [RHEA:56008]
  N(4)-(alpha-D-Man-(1->2)-alpha-D-Man-(1->2)-alpha-D-Man-(1->3)-[alpha-D-Man-(1->3)-[alpha-D-Man-(1->2)-alpha-D-Man-(1->6)]-alpha-D-Man-(1->6)]-beta-D-Man-(1->4)-beta-D-GlcNAc-(1->4)-beta-D-GlcNAc)-L-asparaginyl-[protein] (N-glucan mannose isomer 8A1,2,3B1,3) + 3 H2O = N(4)-(alpha-D-Man-(1->3)-[alpha-D-Man-(1->3)-[alpha-D-Man-(1->6)]-alpha-D-Man-(1->6)]-beta-D-Man-(1->4)-beta-D-GlcNAc-(1->4)-beta-D-GlcNAc)-L-asparaginyl-[protein] (N-glucan mannose isomer 5A1,2) + 3 beta-D-mannose [RHEA:56028]
Member: mannosyl-oligosaccharide 1,2-alpha-mannosidase (EC 3.2.1.113). Genes: IFR04_011867 (A0A8H7TA36)
  N(4)-(alpha-D-Man-(1->2)-alpha-D-Man-(1->2)-alpha-D-Man-(1->3)-[alpha-D-Man-(1->3)-[alpha-D-Man-(1->2)-alpha-D-Man-(1->6)]-alpha-D-Man-(1->6)]-beta-D-Man-(1->4)-beta-D-GlcNAc-(1->4)-beta-D-GlcNAc)-L-asparaginyl-[protein] (N-glucan mannose isomer 8A1,2,3B1,3) + 3 H2O = N(4)-(alpha-D-Man-(1->3)-[alpha-D-Man-(1->3)-[alpha-D-Man-(1->6)]-alpha-D-Man-(1->6)]-beta-D-Man-(1->4)-beta-D-GlcNAc-(1->4)-beta-D-GlcNAc)-L-asparaginyl-[protein] (N-glucan mannose isomer 5A1,2) + 3 beta-D-mannose [RHEA:56028]
  N(4)-(alpha-D-Man-(1->2)-alpha-D-Man-(1->2)-alpha-D-Man-(1->3)-[alpha-D-Man-(1->2)-alpha-D-Man-(1->3)-[alpha-D-Man-(1->2)-alpha-D-Man-(1->6)]-alpha-D-Man-(1->6)]-beta-D-Man-(1->4)-beta-D-GlcNAc-(1->4)-beta-D-GlcNAc)-L-asparaginyl-[protein] (N-glucan mannose isomer 9A1,2,3B1,2,3) + 4 H2O = N(4)-(alpha-D-Man-(1->3)-[alpha-D-Man-(1->3)-[alpha-D-Man-(1->6)]-alpha-D-Man-(1->6)]-beta-D-Man-(1->4)-beta-D-GlcNAc-(1->4)-beta-D-GlcNAc)-L-asparaginyl-[protein] (N-glucan mannose isomer 5A1,2) + 4 beta-D-mannose [RHEA:56008]
Member: polyprenal reductase (EC 1.3.1.94). Genes: IFR04_001937 (A0A8H7WHT1)
  a di-trans,poly-cis-dolichal + NADP(+) = a di-trans,poly-cis-polyprenal + NADPH + H(+) [RHEA:80727]
Other members. Genes: IFR04_009369 (A0A8H7TEP1), IFR04_008679 (A0A8H7TG19), IFR04_007848 (A0A8H7TG25), IFR04_007918 (A0A8H7THF0), IFR04_006183 (A0A8H7TK74), IFR04_005136 (A0A8H7TM34), IFR04_005345 (A0A8H7TM84), IFR04_010573 (A0A8H7W5P6), IFR04_009717 (A0A8H7W991), IFR04_003460 (A0A8H7WEE5), IFR04_001826 (A0A8H7WHZ1), IFR04_001460 (A0A8H7WI48), IFR04_000077 (A0A8H7WL16), IFR04_002041 (A0A8H8BUW4), IFR04_000728 (A0A8H8BWB9)

Pathway: protein glycosylation (protein modification) in Cadophora malorum.
